Organism: Cucumis sativus L.
Source: MapMan bin assignment (PLAZA 5.0)

Genes assigned to this bin (1):
- CsaV3_4G030790

MapMan bin: Cellular respiration > oxidative phosphorylation > alternative NAD(P)H dehydrogenase activities > type-II NAD(P)H dehydrogenase activities > NAD(P)H dehydrogenase (NDC)
Identifier: 2.4.2.1.3
Parent bin: Cellular respiration > oxidative phosphorylation > alternative NAD(P)H dehydrogenase activities > type-II NAD(P)H dehydrogenase activities
